# Novobiocin biosynthesis - Paucibacter sp. KCTC 42545
KEGG pathway pkt00401
Organism: Paucibacter sp. KCTC 42545 (Prokaryotes > Bacteria > Betaproteobacteria > Roseateles)
Projected from a reference pathway through KEGG orthologs, so not all of it need apply to this organism.
Only part of this genome's gene assignments is listed here.
Class: Metabolism > Biosynthesis of other secondary metabolites

## Reactions
* L-Tyrosine <=> 3-(4-Hydroxyphenyl)pyruvate. L-Tyrosine + 2-Oxoglutarate <=> 3-(4-Hydroxyphenyl)pyruvate + L-Glutamate (R00734, EC 2.6.1.57, 2.6.1.9). Catalysed by histidinol-phosphate aminotransferase: AT984_01525, AT984_01590; aromatic-amino-acid transaminase: AT984_07575, AT984_19320.
* Prephenate => 3-(4-Hydroxyphenyl)pyruvate. Prephenate + NAD+ <=> 3-(4-Hydroxyphenyl)pyruvate + CO2 + NADH + H+ (R01728, EC 1.3.1.12). Catalysed by prephenate dehydrogenase: AT984_05640.
